Ribosome - Blautia liquoris
KEGG pathway bliq03010
Organism: Blautia liquoris (Prokaryotes > Bacteria > Clostridia > Blautia)
Genes are placed on KEGG's reference pathway by orthology. The organism may not use every step.
Only part of this genome's gene assignments is listed here.
Class: Genetic Information Processing > Translation

Genes
rplA (INP51_01335): large subunit ribosomal protein L1 [K02863]
INP51_01345: 50S ribosomal protein L10 [K02864]
rplK (INP51_01330): large subunit ribosomal protein L11 [K02867]
rplM (INP51_01660): large subunit ribosomal protein L13 [K02871]
rplN (INP51_02005): large subunit ribosomal protein L14 [K02874]
rplO (INP51_02050): large subunit ribosomal protein L15 [K02876]
rplP (INP51_01990): large subunit ribosomal protein L16 [K02878]
rplQ (INP51_02130): large subunit ribosomal protein L17 [K02879]
rplR (INP51_02035): large subunit ribosomal protein L18 [K02881]
rplS (INP51_05870): large subunit ribosomal protein L19 [K02884]
rplT (INP51_14315): large subunit ribosomal protein L20 [K02887]
rplU (INP51_07385): large subunit ribosomal protein L21 [K02888]
rplV (INP51_01980): large subunit ribosomal protein L22 [K02890]
rplW (INP51_01965): large subunit ribosomal protein L23 [K02892]
rplX (INP51_02010): large subunit ribosomal protein L24 [K02895]
INP51_03280: 50S ribosomal protein L25 [K02897]
rpmA (INP51_07375): large subunit ribosomal protein L27 [K02899]
rpmC (INP51_01995): large subunit ribosomal protein L29 [K02904]
rplC (INP51_01955): large subunit ribosomal protein L3 [K02906]
rpmD (INP51_02045): large subunit ribosomal protein L30 [K02907]
rpmE (INP51_03360): large subunit ribosomal protein L31 [K02909]
rpmF (INP51_05800): large subunit ribosomal protein L32 [K02911]
rpmG (INP51_01315): large subunit ribosomal protein L33 [K02913]
rpmH (INP51_16045): large subunit ribosomal protein L34 [K02914]
rpmI (INP51_14320): large subunit ribosomal protein L35 [K02916]
rpmJ (INP51_02105): large subunit ribosomal protein L36 [K02919]
rplD (INP51_01960): large subunit ribosomal protein L4 [K02926]
rplE (INP51_02015): large subunit ribosomal protein L5 [K02931]
rplF (INP51_02030): large subunit ribosomal protein L6 [K02933]
rplL (INP51_01350): large subunit ribosomal protein L7/L12 [K02935]
rpsJ (INP51_01950): small subunit ribosomal protein S10 [K02946]
rpsK (INP51_02115): small subunit ribosomal protein S11 [K02948]
rpsL (INP51_01250): small subunit ribosomal protein S12 [K02950]
rpsM (INP51_02110): small subunit ribosomal protein S13 [K02952]
rpsO (INP51_09360): small subunit ribosomal protein S15 [K02956]
rpsP (INP51_05850): small subunit ribosomal protein S16 [K02959]
rpsQ (INP51_02000): small subunit ribosomal protein S17 [K02961]
rpsS (INP51_01975): small subunit ribosomal protein S19 [K02965]
rpsB (INP51_08560): small subunit ribosomal protein S2 [K02967]
rpsT (INP51_03690): small subunit ribosomal protein S20 [K02968]
rpsC (INP51_01985): small subunit ribosomal protein S3 [K02982]
rpsD (INP51_02120): small subunit ribosomal protein S4 [K02986]
rpsE (INP51_02040): small subunit ribosomal protein S5 [K02988]
rpsF (INP51_07805): small subunit ribosomal protein S6 [K02990]
rpsG (INP51_01255): small subunit ribosomal protein S7 [K02992]
rpsH (INP51_02025): small subunit ribosomal protein S8 [K02994]
rpsI (INP51_01665): small subunit ribosomal protein S9 [K02996]
